Proline biosynthesis in Saccharomyces cerevisiae S288C
Subsystem of iIN800 (YeastsModels), a genome-scale metabolic model of Saccharomyces cerevisiae S288C. It holds 9 reactions and 4 genes.

1. Glutamate 5-kinase, EC 2.7.2.11
   ATP_C10H16N5O13P3 + L-glutamate_C5H9NO4 -> ADP_C10H15N5O10P2 + D-alpha-glutamyl phosphate_C5H10NO7P  (cytosol)
   Genes: PRO1

2. Gamma-glutamyl phosphate reductase, EC 1.2.1.41
   D-alpha-glutamyl phosphate_C5H10NO7P + NADH_C21H29N7O14P2 -> L-glutamate 5-semialdehyde_C5H9NO3 + NAD(+)_C21H27N7O14P2 + phosphate_H3O4P  (cytosol)
   Genes: PRO2

3. Spontaneous conversion
   L-glutamate 5-semialdehyde_C5H9NO3 <-> (S)-1-pyrroline-5-carboxylate_C5H7NO2  (cytosol)

4. Pyrroline-5-carboxylate reductase, EC 1.5.1.2
   (S)-1-pyrroline-5-carboxylate_C5H7NO2 + NADPH_C21H30N7O17P3 -> L-proline_C5H9NO2 + NADP(+)_C21H28N7O17P3  (cytosol)
   Genes: PRO3

5. Gamma-glutamyl phosphate reductase, EC 1.2.1.41
   D-alpha-glutamyl phosphate_C5H10NO7P + NADPH_C21H30N7O17P3 -> L-glutamate 5-semialdehyde_C5H9NO3 + NADP(+)_C21H28N7O17P3 + phosphate_H3O4P  (cytosol)
   Genes: PRO2

6. Pyrroline-5-carboxylate reductase, EC 1.5.1.2
   L-1-pyrroline-3-hydroxy-5-carboxylate_C5H7NO3 + NADPH_C21H30N7O17P3 -> NADP(+)_C21H28N7O17P3 + trans-4-hydroxy-L-proline_C5H9NO3  (cytosol)
   Genes: PRO3

7. Pyrroline-5-carboxylate reductase, EC 1.5.1.2
   L-1-pyrroline-3-hydroxy-5-carboxylate_C5H7NO3 + NADH_C21H29N7O14P2 -> NAD(+)_C21H27N7O14P2 + trans-4-hydroxy-L-proline_C5H9NO3  (cytosol)
   Genes: PRO3

8. Proline oxidase, mitochondrial, EC 1.5.99.8
   L-proline_C5H9NO2 + NAD(+)_C21H27N7O14P2 -> (S)-1-pyrroline-5-carboxylate_C5H7NO2 + NADH_C21H29N7O14P2  (mitochondrion)
   Genes: PUT1

9. Spontaneous conversion
   L-glutamate 5-semialdehyde_C5H9NO3 <-> (S)-1-pyrroline-5-carboxylate_C5H7NO2  (mitochondrion)